Aromatic amino acid biosynthesis in Micrococcus luteus NCTC 2665

Genome GCF_000023205.1 (Actinomycetota); 16 of 23 orthologous groups present.

- AroG2, 3-deoxy-D-arabino-heptulosonate 7-phosphate (DAHP) synthase (COG3200; EC 2.5.1.54): MLUT_RS18390 (WP_010078484.1, 470 aa)
- AroB, 3-dehydroquinate synthetase (COG0337; EC 4.2.3.4): MLUT_RS17845 (WP_043055212.1, 349 aa)
- AroQ, 3-dehydroquinate dehydratase (COG0757; EC 4.2.1.10): MLUT_RS22095 (WP_010079989.1, 150 aa)
- AroE, Shikimate 5-dehydrogenase (COG0169; EC 1.1.1.25): MLUT_RS17860 (WP_010078590.1, 307 aa)
- AroK, Shikimate kinase (COG0703; EC 2.7.1.71): MLUT_RS17850 (WP_010078592.1, 235 aa)
- AroA, 5-enolpyruvylshikimate-3-phosphate synthase (COG0128; EC 2.5.1.19): MLUT_RS15375 (WP_010079062.1, 476 aa)
- AroC, Chorismate synthase (COG0082; EC 4.2.3.5): MLUT_RS17855 (WP_012750898.1, 411 aa)
- PheA, Chorismate mutase (COG1605; EC 5.4.99.5): MLUT_RS18895 (WP_012750981.1, 129 aa)
- PheA2, Prephenate dehydratase (COG0077; EC 4.2.1.51): MLUT_RS12130 (WP_010079683.1, 316 aa)
- TyrA, Prephenate dehydrogenase (COG0287; EC 1.3.1.12): MLUT_RS18535 (WP_010078458.1, 386 aa)
- TrpE, Anthranilate/para-aminobenzoate synthases component I (COG0147): MLUT_RS14695 (WP_010079199.1, 527 aa), MLUT_RS16980 (WP_010078763.1, 516 aa)
- PabA, Anthranilate/para-aminobenzoate synthase component II (glutamine amidotransferase) (COG0512): MLUT_RS11935 (WP_010079723.1, 217 aa)
- TrpD, Anthranilate phosphoribosyltransferase glycosyltransferase domain (COG0547; EC 2.4.2.18): MLUT_RS17570 (WP_010078644.1, 352 aa)
- TrpC, Indole-3-glycerol phosphate synthase (COG0134; EC 4.1.1.48): MLUT_RS16995 (WP_010078760.1, 268 aa)
- TrpA, Tryptophan synthase alpha chain (COG0159; EC 4.2.1.20): MLUT_RS17005 (WP_010078758.1, 268 aa)
- TrpB, Tryptophan synthase beta chain (COG0133; EC 4.2.1.20): MLUT_RS17000 (WP_010078759.1, 441 aa)
Not found in this genome: AroGA (COG2876), AroG1 (COG0722), AroD (COG0710), AroK2 (COG1685), AroH (COG4401), TrpF (COG0135), TrpB2 (COG1350)
